Alanine, aspartate and glutamate metabolism in Gordonia sp. KTR9
Subsystem of Path2Models BMID000000142228, a genome-scale metabolic model of Gordonia sp. KTR9. It holds 30 reactions and 36 genes.
The model assigns no subsystems; reactions are grouped by the KEGG pathway of their KEGG reaction, so a group may be only a fragment of its pathway. Arrows are two-way because the pipeline did not curate directions.

- H2O + L-glutamine zwitterion + 5-phosphoribosyl diphosphate <=> diphosphate(3-) + 5-phosphonato-D-ribosylaminium(1-) + L-glutamate in the intracellular. 5-phosphoribosylamine:diphosphate phospho-alpha-D-ribosyltransferase (glutamate-amidating) (EC 2.4.2.14), encoded by KTR9_0846. KEGG R01072.
- H2O + 2 ATP + L-glutamine zwitterion + bicarbonate <=> 2 H(+) + carbamoyl phosphate(2-) + 2 ADP + L-glutamate + phosphate in the intracellular. hydrogen-carbonate:L-glutamine amido-ligase (ADP-forming, carbamate-phosphorylating) (EC 6.3.5.5), encoded by KTR9_2256 or KTR9_2257. KEGG R00575.
- H(+) + N-carbamoyl-L-aspartate(2-) + phosphate <=> carbamoyl phosphate(2-) + L-aspartate(1-) in the intracellular. carbamoyl-phosphate:L-aspartate carbamoyltransferase (EC 2.1.3.2), encoded by KTR9_2253. KEGG R01397.
- H(+) + IMP(2-) + L-aspartate(1-) + GTP <=> 2 H(+) + GDP(2-) + N(6)-(1,2-dicarboxylatoethyl)-AMP(4-) + phosphate in the intracellular. IMP:L-aspartate ligase (GDP-forming) (EC 6.3.4.4), encoded by KTR9_3980. KEGG R01135.
- AMP + fumarate(2-) <=> N(6)-(1,2-dicarboxylatoethyl)-AMP(4-) in the intracellular. N6-(1,2-dicarboxyethyl)AMP AMP-lyase (fumarate-forming) (EC 4.3.2.2), encoded by KTR9_0753. KEGG R01083.
- H2O + ATP + L-glutamine zwitterion + L-aspartate(1-) <=> H(+) + diphosphate(3-) + AMP + L-asparagine zwitterion + L-glutamate in the intracellular. L-aspartate:L-glutamine amido-ligase (AMP-forming) (EC 6.3.5.4), encoded by KTR9_3052 or KTR9_3720 or KTR9_2993 or KTR9_0114 or KTR9_0115 or KTR9_2938 or KTR9_2939. KEGG R00578.
- NH4(+) + L-aspartate(1-) <=> L-asparagine zwitterion + H2O in the intracellular. L-Asparagine amidohydrolase (EC 3.5.1.1, 3.5.1.38, 3.5.5.4), encoded by KTR9_2993 or KTR9_3052 or KTR9_3720. KEGG R00485.
- H(+) + diphosphate(3-) + AMP + L-asparagine zwitterion <=> NH4(+) + ATP + L-aspartate(1-) in the intracellular. L-aspartate:ammonia ligase (AMP-forming) (EC 6.3.1.1, 6.3.5.4), encoded by KTR9_2993 or KTR9_3052 or KTR9_3720. KEGG R00483.
- H2O + dioxygen + L-aspartate(1-) <=> NH4(+) + hydrogen peroxide + oxaloacetate in the intracellular. L-Aspartic acid:oxygen oxidoreductase (deaminating) (EC 1.4.3.15, 1.4.3.16, 1.4.3.2), encoded by KTR9_4525. KEGG R00357.
- H2O + L-alanine zwitterion + NAD(+) <=> H(+) + NADH(2-) + NH4(+) + pyruvate in the intracellular. L-Alanine:NAD+ oxidoreductase (deaminating) (EC 1.4.1.1), encoded by KTR9_2091 or KTR9_4205. KEGG R00396.
- 2 H(+) + NADH(2-) + succinate(2-) <=> 4-oxobutanoate + H2O + NAD(+) in the intracellular. Succinate-semialdehyde:NAD+ oxidoreductase (EC 1.2.1.16, 1.2.1.24), encoded by KTR9_0123 or KTR9_0923 or KTR9_2544 or KTR9_2588 or KTR9_4007. KEGG R00713.
- H(+) + NADH(2-) + 2-oxoglutarate + L-glutamine zwitterion <=> NAD(+) + 2 L-glutamate in the intracellular. L-glutamate:NAD+ oxidoreductase (transaminating) (EC 1.4.1.14), encoded by KTR9_0114 or KTR9_0115 or KTR9_2938 or KTR9_2939 or KTR9_1954 or KTR9_2591 or KTR9_3052 or KTR9_3720. KEGG R00093.
- pyruvate + L-glutamate <=> 2-oxoglutarate + L-alanine zwitterion in the intracellular. L-Alanine:2-oxoglutarate aminotransferase (EC 2.6.1.2), encoded by KTR9_4205 or KTR9_2091. KEGG R00258.
- H(+) + 2-oxoglutarate + L-glutamine zwitterion + NADPH <=> NADP(+) + 2 L-glutamate in the intracellular. L-Glutamate:NADP+ oxidoreductase (transaminating) (EC 1.4.1.13), encoded by KTR9_0114 or KTR9_0115 or KTR9_2938 or KTR9_2939 or KTR9_1954 or KTR9_2591 or KTR9_3052 or KTR9_3720. KEGG R00114.
- H2O + NAD(+) + L-glutamate <=> H(+) + NADH(2-) + NH4(+) + 2-oxoglutarate in the intracellular. L-glutamate:NAD+ oxidoreductase (deaminating) (EC 1.4.1.2, 1.4.1.3, 1.4.1.4), encoded by KTR9_1954 or KTR9_2591 or KTR9_0114 or KTR9_0115 or KTR9_2938 or KTR9_2939. KEGG R00243.
- H2O + NADP(+) + L-glutamate <=> H(+) + NH4(+) + 2-oxoglutarate + NADPH in the intracellular. L-Glutamate:NADP+ oxidoreductase (deaminating) (EC 1.4.1.13, 1.4.1.2, 1.4.1.3, 1.4.1.4), encoded by KTR9_2591 or KTR9_0114 or KTR9_0115 or KTR9_1954 or KTR9_2938 or KTR9_2939. KEGG R00248.
- 4-oxobutanoate + L-glutamate <=> 4-aminobutanoate + 2-oxoglutarate in the intracellular. 4-aminobutanoate:2-oxoglutarate aminotransferase (EC 2.6.1.19), encoded by KTR9_4005. KEGG R01648.
- H(+) + L-glutamate <=> CO(2) + 4-aminobutanoate in the intracellular. L-glutamate 1-carboxy-lyase (4-aminobutanoate-forming) (EC 4.1.1.15, 4.1.1.19), encoded by KTR9_0340. KEGG R00261.
- 4-oxobutanoate + L-alanine zwitterion <=> 4-aminobutanoate + pyruvate in the intracellular. 4-aminobutyrate transaminase (pyruvate dependent) (EC 2.6.1.-, 2.6.1.96), encoded by KTR9_4005. KEGG R10178.
- pyruvate + glycine <=> L-alanine zwitterion + glyoxylate in the intracellular. L-Alanine:glyoxylate aminotransferase (EC 2.6.1.44), encoded by KTR9_2091 or KTR9_4205. KEGG R00369.
- pyruvate + L-aspartate(1-) <=> L-alanine zwitterion + oxaloacetate in the intracellular. L-alanine:oxaloacetate aminotransferase (EC 2.6.1.12), encoded by KTR9_2091 or KTR9_4205. KEGG R00400.
- oxaloacetate + L-glutamate <=> 2-oxoglutarate + L-aspartate(1-) in the intracellular. L-Aspartate:2-oxoglutarate aminotransferase (EC 2.6.1.1), encoded by KTR9_4205. KEGG R00355.
- H(+) + diphosphate(3-) + AMP + (N(omega)-L-arginino)succinate(1-) <=> L-citrulline zwitterion + ATP + L-aspartate(1-) in the intracellular. L-Citrulline:L-aspartate ligase (AMP-forming) (EC 6.3.4.5), encoded by KTR9_2711. KEGG R01954.
- H(+) + L-glutamine zwitterion + ADP + phosphate <=> NH4(+) + ATP + L-glutamate in the intracellular. L-Glutamate:ammonia ligase (ADP-forming) (EC 6.3.1.2), encoded by KTR9_1224 or KTR9_3071 or KTR9_3076 or KTR9_4675 or KTR9_1019 or KTR9_1881. KEGG R00253.
- H2O + L-glutamine zwitterion <=> NH4(+) + L-glutamate in the intracellular. L-Glutamine amidohydrolase (EC 1.4.1.13, 1.4.7.1, 3.5.1.2, 3.5.1.38, 4.3.3.6, 6.3.5.4, 6.3.5.5), encoded by KTR9_1019 or KTR9_1881 or KTR9_1224 or KTR9_3071 or KTR9_3076 or KTR9_4675. KEGG R00256.
- 2 H2O + (S)-1-pyrroline-5-carboxylate + NAD(+) <=> H(+) + NADH(2-) + L-glutamate in the intracellular. (S)-1-pyrroline-5-carboxylate:NAD+ oxidoreductase (EC 1.5.1.-, 1.5.1.12), encoded by KTR9_1219. KEGG R00707.
- 2 H2O + (S)-1-pyrroline-5-carboxylate + NADP(+) <=> H(+) + NADPH + L-glutamate in the intracellular. (S)-1-pyrroline-5-carboxylate:NADP+ oxidoreductase (EC 1.5.1.12), encoded by KTR9_1219. KEGG R00708.
- L-glutamine zwitterion + beta-D-fructofuranose 6-phosphate(2-) <=> 2-ammonio-2-deoxy-D-glucopyranose 6-phosphate(1-) + L-glutamate in the intracellular. L-glutamine:D-fructose-6-phosphate isomerase (deaminating) (EC 2.6.1.16), encoded by KTR9_1651 or KTR9_1923. KEGG R00768.
- 2 H(+) + succinate(2-) + NADPH <=> 4-oxobutanoate + H2O + NADP(+) in the intracellular. Succinate-semialdehyde:NADP+ oxidoreductase (EC 1.2.1.16, 1.2.1.79), encoded by KTR9_0123 or KTR9_0923 or KTR9_2544 or KTR9_2588 or KTR9_4007. KEGG R00714.
- L-argininium(1+) + fumarate(2-) <=> (N(omega)-L-arginino)succinate(1-) in the intracellular. 2-(Nomega-L-arginino)succinate arginine-lyase (fumarate-forming) (EC 4.3.2.1), encoded by KTR9_2710. KEGG R01086.

Genes: KTR9_0846, KTR9_0753, KTR9_3980, KTR9_2256, KTR9_2257, KTR9_2253, KTR9_3052, KTR9_3720, KTR9_2993, KTR9_0114, KTR9_0115, KTR9_2938, KTR9_2939, KTR9_4525, KTR9_2711, KTR9_2710, KTR9_4205, KTR9_2091, KTR9_0123, KTR9_0923, KTR9_2544, KTR9_2588, KTR9_4007, KTR9_1954, KTR9_2591, KTR9_4005, KTR9_0340, KTR9_1224, KTR9_3071, KTR9_3076, KTR9_4675, KTR9_1019, KTR9_1881, KTR9_1219, KTR9_1651, KTR9_1923